# Histidine metabolism - Komagataella phaffii
KEGG pathway ppa00340
Organism: Komagataella phaffii (Eukaryotes > Fungi > Ascomycetes > Pichiomycetes)
The steps and any description are KEGG's general ones. This genome's genes are matched to them by orthology.
Class: Metabolism > Amino acid metabolism

## Histidine biosynthesis, PRPP => histidine (module M00026, complete in this genome)
Step 1: 5-Phospho-alpha-D-ribose 1-diphosphate <=> 1-(5-Phospho-D-ribosyl)-ATP. 1-(5-Phospho-D-ribosyl)-ATP + Diphosphate <=> ATP + 5-Phospho-alpha-D-ribose 1-diphosphate (R01071, EC 2.4.2.17). Catalysed by ATP phosphoribosyltransferase: PAS_chr1-4_0234.
Step 2: 1-(5-Phospho-D-ribosyl)-ATP => Phosphoribosyl-AMP. 1-(5-Phospho-D-ribosyl)-ATP + H2O <=> Phosphoribosyl-AMP + Diphosphate (R04035, EC 3.6.1.31). Catalysed by phosphoribosyl-ATP pyrophosphohydrolase / phosphoribosyl-AMP cyclohydrolase / histidinol dehydrogenase: PAS_chr1-4_0160.
Step 3: Phosphoribosyl-AMP => 5-(5-Phospho-D-ribosylaminoformimino)-1-(5-phosphoribosyl)-imidazole-4-carboxamide. Phosphoribosyl-AMP + H2O <=> 5-(5-Phospho-D-ribosylaminoformimino)-1-(5-phosphoribosyl)-imidazole-4-carboxamide (R04037, EC 3.5.4.19). Catalysed by phosphoribosyl-ATP pyrophosphohydrolase / phosphoribosyl-AMP cyclohydrolase / histidinol dehydrogenase: PAS_chr1-4_0160.
Step 4: 5-(5-Phospho-D-ribosylaminoformimino)-1-(5-phosphoribosyl)-imidazole-4-carboxamide <=> N-(5'-Phospho-D-1'-ribulosylformimino)-5-amino-1-(5''-phospho-D-ribosyl)-4-imidazolecarboxamide (R04640, EC 5.3.1.16). Catalysed by phosphoribosylformimino-5-aminoimidazole carboxamide ribotide isomerase: PAS_chr4_0343.
Step 5: N-(5'-Phospho-D-1'-ribulosylformimino)-5-amino-1-(5''-phospho-D-ribosyl)-4-imidazolecarboxamide => D-erythro-1-(Imidazol-4-yl)glycerol 3-phosphate. N-(5'-Phospho-D-1'-ribulosylformimino)-5-amino-1-(5''-phospho-D-ribosyl)-4-imidazolecarboxamide + L-Glutamine <=> D-erythro-1-(Imidazol-4-yl)glycerol 3-phosphate + 1-(5'-Phosphoribosyl)-5-amino-4-imidazolecarboxamide + L-Glutamate (R04558, EC 4.3.2.10). Catalysed by imidazole glycerol-phosphate synthase: PAS_chr4_0703.
Step 6: D-erythro-1-(Imidazol-4-yl)glycerol 3-phosphate => 3-(Imidazol-4-yl)-2-oxopropyl phosphate. D-erythro-1-(Imidazol-4-yl)glycerol 3-phosphate <=> 3-(Imidazol-4-yl)-2-oxopropyl phosphate + H2O (R03457, EC 4.2.1.19). Catalysed by imidazoleglycerol-phosphate dehydratase: PAS_chr3_0788.
Step 7: 3-(Imidazol-4-yl)-2-oxopropyl phosphate <=> L-Histidinol phosphate. L-Histidinol phosphate + 2-Oxoglutarate <=> 3-(Imidazol-4-yl)-2-oxopropyl phosphate + L-Glutamate (R03243, EC 2.6.1.9). Catalysed by histidinol-phosphate aminotransferase: PAS_chr2-1_0684.
Step 8: L-Histidinol phosphate => L-Histidinol. L-Histidinol phosphate + H2O <=> L-Histidinol + Orthophosphate (R03013, EC 3.1.3.15). Catalysed by histidinol-phosphatase (PHP family): PAS_chr1-1_0397.
Step 9: L-Histidinol => L-Histidinal. L-Histidinol + NAD+ <=> L-Histidinal + NADH + H+ (R03012, EC 1.1.1.23). Catalysed by phosphoribosyl-ATP pyrophosphohydrolase / phosphoribosyl-AMP cyclohydrolase / histidinol dehydrogenase: PAS_chr1-4_0160.
Step 10: L-Histidinal => L-Histidine. L-Histidinal + H2O + NAD+ <=> L-Histidine + NADH + H+ (R01163, EC 1.1.1.23). Catalysed by phosphoribosyl-ATP pyrophosphohydrolase / phosphoribosyl-AMP cyclohydrolase / histidinol dehydrogenase: PAS_chr1-4_0160.

## Further reactions
- S-(Hercyn-2-yl)-L-cysteine S-oxide => Ergothioneine. S-(Hercyn-2-yl)-L-cysteine S-oxide + Reduced acceptor <=> Ergothioneine + Pyruvate + Ammonia + Acceptor (R11023, EC 4.4.1.36). Catalysed by hercynylcysteine S-oxide lyase: PAS_chr4_0146.
- Imidazole-4-acetaldehyde => Imidazole-4-acetate. Imidazole-4-acetaldehyde + NAD+ + H2O <=> Imidazole-4-acetate + NADH + H+ (R04065, EC 1.2.1.3). Catalysed by aldehyde dehydrogenase (NAD+): PAS_chr1-4_0064, PAS_chr2-1_0453, PAS_chr2-1_0853, PAS_chr3_0987, PAS_chr4_0043, PAS_chr4_0254.
- Carnosine => beta-Alanyl-N(pi)-methyl-L-histidine. S-Adenosyl-L-methionine + Carnosine <=> S-Adenosyl-L-homocysteine + beta-Alanyl-N(pi)-methyl-L-histidine (R02144, EC 2.1.1.22). Catalysed by carnosine N-methyltransferase: PAS_chr4_0928.

## Compounds on the reference map, across all species
L-Glutamate; 2-Oxoglutarate; L-Aspartate; 5-Phospho-alpha-D-ribose 1-diphosphate; L-Histidine; Carnosine; Histamine; N-Formimino-L-glutamate; Urocanate; L-Histidinol; N-Formyl-L-aspartate; N-Formyl-L-glutamate; L-Histidinol phosphate; N(pi)-Methyl-L-histidine; beta-Alanyl-N(pi)-methyl-L-histidine; 3-(Imidazol-4-yl)-2-oxopropyl phosphate; L-Histidinal; 1-(5-Phospho-D-ribosyl)-ATP; Phosphoribosyl-AMP; Imidazole-4-acetate; Imidazol-5-yl-pyruvate; N-Formimino-L-aspartate; 4-Imidazolone-5-propanoate; 1-(5-Phosphoribosyl)imidazole-4-acetate; D-erythro-1-(Imidazol-4-yl)glycerol 3-phosphate; 1-(5'-Phosphoribosyl)-5-amino-4-imidazolecarboxamide; 5-(5-Phospho-D-ribosylaminoformimino)-1-(5-phosphoribosyl)-imidazole-4-carboxamide; N-(5'-Phospho-D-1'-ribulosylformimino)-5-amino-1-(5''-phospho-D-ribosyl)-4-imidazolecarboxamide; N-Methylhistamine; Imidazole-4-acetaldehyde; (1-Ribosylimidazole)-4-acetate; 4-Imidazolone-5-acetate; 4-(beta-Acetylaminoethyl)imidazole; Hydantoin-5-propionate; Imidazole lactate; Ergothioneine; Thiourocanic acid; 4-Oxoglutaramate; Hercynine; Methylimidazole acetaldehyde; Methylimidazoleacetic acid; N-Carbamyl-L-glutamate; Isoglutamine; Formylisoglutamine; Dihydrourocanate; S-(Hercyn-2-yl)-L-cysteine S-oxide; gamma-L-Glutamyl-S-(hercyn-2-yl)-L-cysteine S-oxide

## Modules complete in this genome
- Histidine biosynthesis, PRPP => histidine (M00026)

## Related pathways
- Pentose phosphate pathway; Purine metabolism; Alanine, aspartate and glutamate metabolism
